Archaeosine-tRNA biosynthesis in Methanofervidicoccus abyssi

Class: tRNA modification. Proteins placed by automatic annotation (unreviewed entries).

Member: tRNA-guanine(15) transglycosylase (EC 2.4.2.48). Genes: tgtA (MHHB_P0552, A0A401HQ35)
  guanosine(15) in tRNA + 7-cyano-7-carbaguanine = 7-cyano-7-carbaguanosine(15) in tRNA + guanine [RHEA:43164]
